MapMan bin: Multi-process regulation > phosphatidylinositol and inositol phosphate system > biosynthesis > phosphatidylinositol kinase activities > phosphatidylinositol 3-phosphate 5-kinase (FAB1)
Species: Sorghum bicolor
Database: MapMan bin assignment (PLAZA 5.0)
Identifier: 27.5.1.4.4
Parent bin: Multi-process regulation > phosphatidylinositol and inositol phosphate system > biosynthesis > phosphatidylinositol kinase activities

Genes assigned to this bin (8):
LOC8056240 LOC8061002 LOC8061524 LOC8064334 LOC8075643 LOC8076523 LOC8077081 LOC8080633
